MapMan bin: Coenzyme metabolism > lipoic acid synthesis
Species: Ostreococcus lucimarinus
Database: MapMan bin assignment (Mercator4 X4, Ensembl Plants 39)
Identifier: 7.14
Parent bin: Coenzyme metabolism
Child terms with annotated genes: Coenzyme metabolism > lipoic acid synthesis > lipoate synthase (1); Coenzyme metabolism > lipoic acid synthesis > lipoyltransferase (2)

Coenzyme metabolism > lipoic acid synthesis > lipoate synthase (1):
OSTLU_32294

Coenzyme metabolism > lipoic acid synthesis > lipoyltransferase (2):
OSTLU_38676, OSTLU_7617
